Organism: Vaccinium macrocarpon
Source: MapMan bin assignment (PLAZA 5.0)

Genes assigned to this bin (1):
- vmacro18887

MapMan bin: Protein biosynthesis > organelle machinery > plastidial ribosome > small ribosomal subunit proteome > component psRPS17
Identifier: 17.7.2.2.17
Parent bin: Protein biosynthesis > organelle machinery > plastidial ribosome > small ribosomal subunit proteome
